Pathway: Glycine, serine and threonine metabolism - Methanobrevibacter ruminantium
KEGG pathway mru00260
Organism: Methanobrevibacter ruminantium (Prokaryotes > Archaea > Methanobacteriota > Methanobrevibacter)
Projected from a reference pathway through KEGG orthologs, so not all of it need apply to this organism.
Class: Metabolism > Amino acid metabolism

Serine is derived from 3-phospho-D-glycerate, an intermediate of glycolysis, and glycine is derived from serine. Threonine is an essential amino acid, which animals cannot synthesize. In bacteria and plants, threonine is derived from aspartate.

Threonine biosynthesis, aspartate => homoserine => threonine (module M00018, partly present):
Step 1: L-Aspartate => 4-Phospho-L-aspartate. ATP + L-Aspartate <=> ADP + 4-Phospho-L-aspartate (R00480, EC 2.7.2.4). Catalysed by aspartate kinase: ask (mru_1672).
Step 2: 4-Phospho-L-aspartate => L-Aspartate 4-semialdehyde. L-Aspartate 4-semialdehyde + Orthophosphate + NADP+ <=> 4-Phospho-L-aspartate + NADPH + H+ (R02291, EC 1.2.1.11). Catalysed by aspartate-semialdehyde dehydrogenase: asd (mru_1669).
Step 3: L-Aspartate 4-semialdehyde <=> L-Homoserine. L-Homoserine + NAD+ <=> L-Aspartate 4-semialdehyde + NADH + H+ (R01773, EC 1.1.1.3). Catalysed by homoserine dehydrogenase: hom (mru_1140). Alternatively: L-Homoserine + NADP+ <=> L-Aspartate 4-semialdehyde + NADPH + H+ (R01775, EC 1.1.1.3). Catalysed by homoserine dehydrogenase: hom.
Step 4: L-Homoserine => O-Phospho-L-homoserine. Reaction R01771. No gene is listed for this step.
Step 5: O-Phospho-L-homoserine => L-Threonine. O-Phospho-L-homoserine + H2O <=> L-Threonine + Orthophosphate (R01466, EC 4.2.3.1). Catalysed by threonine synthase: thrC (mru_1492).

Serine biosynthesis, glycerate-3P => serine (module M00020, partly present):
Step 1: 3-Phospho-D-glycerate <=> 3-Phosphonooxypyruvate. 3-Phospho-D-glycerate + NAD+ <=> 3-Phosphonooxypyruvate + NADH + H+ (R01513, EC 1.1.1.95). Catalysed by D-3-phosphoglycerate dehydrogenase / 2-oxoglutarate reductase: serA (mru_0678).
Step 2: 3-Phosphonooxypyruvate <=> O-Phospho-L-serine. Reaction R04173. No gene is listed for this step.
Step 3: O-Phospho-L-serine => L-Serine. O-Phospho-L-serine + H2O <=> L-Serine + Orthophosphate (R00582, EC 3.1.3.3). Catalysed by phosphoserine phosphatase: serB (mru_0388).

Further reactions:
  Glycine <=> L-Serine. 5,10-Methylenetetrahydrofolate + Glycine + H2O <=> Tetrahydrofolate + L-Serine (R00945, EC 2.1.2.1). Catalysed by glycine hydroxymethyltransferase: glyA (mru_0122).
  Dihydrolipoylprotein => Lipoylprotein. Dihydrolipoylprotein + NAD+ <=> Lipoylprotein + NADH + H+ (R03815, EC 1.8.1.4). Catalysed by dihydrolipoyl dehydrogenase: gor1 (mru_0472).
  L-Serine => L-Tryptophan. L-Serine + Indoleglycerol phosphate <=> L-Tryptophan + D-Glyceraldehyde 3-phosphate + H2O (R02722, EC 4.2.1.20). Catalysed by tryptophan synthase alpha chain: trpA (mru_0214); tryptophan synthase beta chain: trpB1 (mru_0213); tryptophan synthase beta chain: trpB2 (mru_2159).
  2-Phospho-D-glycerate <=> 3-Phospho-D-glycerate (R01518, EC 5.4.2.12). Catalysed by 2,3-bisphosphoglycerate-independent phosphoglycerate mutase: apgM2 (mru_1139), apgM1 (mru_0459).
